Pathway: DNA replication - Methanofollis formosanus
KEGG pathway mfk03030
Organism: Methanofollis formosanus (Prokaryotes > Archaea > Methanobacteriota > Methanofollis)
The steps and any description are KEGG's general ones. This genome's genes are matched to them by orthology.
Only part of this genome's gene assignments is listed here.
Class: Genetic Information Processing > Replication and repair

[Genes]
E2N92_12960: DNA primase [K02316; EC 2.7.7.101]
E2N92_11730: DNA polymerase [K02319; EC 2.7.7.7]
E2N92_08470: DNA-directed DNA polymerase II large subunit [K02322; EC 2.7.7.7]
E2N92_07875: DNA-directed DNA polymerase II small subunit [K02323; EC 2.7.7.7]
E2N92_12255: 3'-5' exonuclease [K02342; EC 2.7.7.7]
E2N92_04785: DNA primase catalytic subunit PriS [K02683; EC 2.7.7.102]
E2N92_05220: ribonuclease HI family protein [K03469; EC 3.1.26.4]
E2N92_04865: ribonuclease HII [K03470; EC 3.1.26.4]
fen (E2N92_03350): flap endonuclease-1 [K04799; EC 3.1.-.-]
E2N92_03020: minichromosome maintenance protein MCM [K10726; EC 5.6.2.3]
E2N92_03025: minichromosome maintenance protein MCM [K10726; EC 5.6.2.3]
E2N92_09520: ATP-dependent DNA ligase [K10747; EC 6.5.1.1, 6.5.1.6, 6.5.1.7]
priL (E2N92_02390): DNA primase large subunit [K18882]
